Organism: Chromobacterium violaceum. Proteins placed by automatic annotation (unreviewed entries).

Sub-pathway: lipid IV(A) from (3R)-3-hydroxytetradecanoyl-[acyl-carrier-protein] and UDP-N-acetyl-alpha-D-glucosamine
Step 1 of 6: acyl-[acyl-carrier-protein]--UDP-N-acetylglucosamine O-acyltransferase (EC 2.3.1.129). Genes: lpxA (CBW21_14315, A0A202B7A3)
  a (3R)-hydroxyacyl-[ACP] + UDP-N-acetyl-alpha-D-glucosamine = a UDP-3-O-[(3R)-3-hydroxyacyl]-N-acetyl-alpha-D-glucosamine + holo-[ACP] [RHEA:67812]
Step 2 of 6: UDP-3-O-acyl-N-acetylglucosamine deacetylase (EC 3.5.1.108). Genes: lpxC (CBW21_02200, A0A202BF41)
  a UDP-3-O-[(3R)-3-hydroxyacyl]-N-acetyl-alpha-D-glucosamine + H2O = a UDP-3-O-[(3R)-3-hydroxyacyl]-alpha-D-glucosamine + acetate [RHEA:67816]
Step 4 of 6: UDP-2,3-diacylglucosamine diphosphatase (EC 3.6.1.54). Genes: lpxH (CBW21_09960, A0A202B9R7)
  UDP-2-N,3-O-bis[(3R)-3-hydroxytetradecanoyl]-alpha-D-glucosamine + H2O = 2-N,3-O-bis[(3R)-3-hydroxytetradecanoyl]-alpha-D-glucosaminyl 1-phosphate + UMP + 2 H(+) [RHEA:25213]
Step 6 of 6: tetraacyldisaccharide 4'-kinase (EC 2.7.1.130). Genes: lpxK (CBW21_10810, A0A202BAP3)
  a lipid A disaccharide + ATP = a lipid IVA + ADP + H(+) [RHEA:67840]

Pathway: lipid IV(A) biosynthesis (glycolipid biosynthesis) in Chromobacterium violaceum.
